Organism: Paraglaciecola psychrophila 170, genome GCF_000347635.1 (Gammaproteobacteria); 19 of 26 orthologous groups of one pathway present.

- AsnS, Aspartyl/asparaginyl-tRNA synthetase (COG0017; EC 6.1.1.22): C427_RS14660 (WP_007635235.1, 465 aa)
  tRNA(Asn) + L-asparagine + ATP = L-asparaginyl-tRNA(Asn) + AMP + diphosphate + H(+)
- ArgS, Arginyl-tRNA synthetase (COG0018; EC 6.1.1.19): C427_RS15000 (WP_007638975.1, 578 aa)
  tRNA(Arg) + L-arginine + ATP = L-arginyl-tRNA(Arg) + AMP + diphosphate
- AspS, Aspartyl-tRNA synthetase (COG0173; EC 6.1.1.12): C427_RS17160 (WP_007634343.1, 588 aa)
  tRNA(Asp) + L-aspartate + ATP = L-aspartyl-tRNA(Asp) + AMP + diphosphate
- CysS, Cysteinyl-tRNA synthetase (COG0215; EC 6.1.1.16): C427_RS08425 (WP_007643504.1, 459 aa)
  tRNA(Cys) + L-cysteine + ATP = L-cysteinyl-tRNA(Cys) + AMP + diphosphate
- GatA, Asp-tRNAAsn/Glu-tRNAGln amidotransferase A subunit or related amidase (COG0154; EC 6.3.5.7): C427_RS01075 (WP_007638267.1, 68 aa), C427_RS03105 (WP_007636045.1, 546 aa)
  L-glutamyl-tRNA(Gln) + L-glutamine + ATP + H2O = L-glutaminyl-tRNA(Gln) + L-glutamate + ADP + phosphate + H(+)
- GlyS, Glycyl-tRNA synthetase beta subunit (COG0751; EC 6.1.1.14): C427_RS00030 (WP_007634721.1, 688 aa)
  tRNA(Gly) + glycine + ATP = glycyl-tRNA(Gly) + AMP + diphosphate
- GlyQ, Glycyl-tRNA synthetase alpha subunit (COG0752; EC 6.1.1.14): C427_RS00035 (WP_007634722.1, 301 aa)
  tRNA(Gly) + glycine + ATP = glycyl-tRNA(Gly) + AMP + diphosphate
- HisS, Histidyl-tRNA synthetase (COG0124; EC 6.1.1.21): C427_RS15945 (WP_081589001.1, 426 aa)
  tRNA(His) + L-histidine + ATP = L-histidyl-tRNA(His) + AMP + diphosphate + H(+)
- IleS, Isoleucyl-tRNA synthetase (COG0060; EC 6.1.1.5): C427_RS06830 (WP_007643869.1, 938 aa)
  tRNA(Ile) + L-isoleucine + ATP = L-isoleucyl-tRNA(Ile) + AMP + diphosphate
- LysU, Lysyl-tRNA synthetase (class II) (COG1190; EC 6.1.1.6): C427_RS14965 (WP_007637619.1, 514 aa)
  tRNA(Lys) + L-lysine + ATP = L-lysyl-tRNA(Lys) + AMP + diphosphate
- MetG, Methionyl-tRNA synthetase (COG0143; EC 6.1.1.10): C427_RS08520 (WP_007643479.1, 676 aa)
  tRNA(Met) + L-methionine + ATP = L-methionyl-tRNA(Met) + AMP + diphosphate
- PheS, Phenylalanyl-tRNA synthetase alpha subunit (COG0016; EC 6.1.1.20): C427_RS10080 (WP_007636424.1, 326 aa)
  tRNA(Phe) + L-phenylalanine + ATP = L-phenylalanyl-tRNA(Phe) + AMP + diphosphate + H(+)
- PheT, Phenylalanyl-tRNA synthetase beta subunit (COG0072; EC 6.1.1.20): C427_RS10085 (WP_007636423.1, 794 aa)
  tRNA(Phe) + L-phenylalanine + ATP = L-phenylalanyl-tRNA(Phe) + AMP + diphosphate + H(+)
- ProS, Prolyl-tRNA synthetase (COG0442; EC 6.1.1.15): C427_RS16415 (WP_007637968.1, 571 aa)
  tRNA(Pro) + L-proline + ATP = L-prolyl-tRNA(Pro) + AMP + diphosphate
- SerS, Seryl-tRNA synthetase (COG0172; EC 6.1.1.11): C427_RS10505 (WP_007637281.1, 429 aa)
  (1) tRNA(Ser) + L-serine + ATP = L-seryl-tRNA(Ser) + AMP + diphosphate + H(+). (2) tRNA(Sec) + L-serine + ATP = L-seryl-tRNA(Sec) + AMP + diphosphate + H(+)
- TrpS, Tryptophanyl-tRNA synthetase (COG0180; EC 6.1.1.2): C427_RS21310 (WP_007641357.1, 334 aa)
  tRNA(Trp) + L-tryptophan + ATP = L-tryptophyl-tRNA(Trp) + AMP + diphosphate + H(+)
- TyrS, Tyrosyl-tRNA synthetase (COG0162; EC 6.1.1.1): C427_RS21625 (WP_007641491.1, 399 aa)
  tRNA(Tyr) + L-tyrosine + ATP = L-tyrosyl-tRNA(Tyr) + AMP + diphosphate + H(+)
- ThrS, Threonyl-tRNA synthetase (COG0441; EC 6.1.1.3): C427_RS10060 (WP_007636432.1, 637 aa)
  tRNA(Thr) + L-threonine + ATP = L-threonyl-tRNA(Thr) + AMP + diphosphate + H(+)
- ValS, Valyl-tRNA synthetase (COG0525; EC 6.1.1.9): C427_RS03035 (WP_007636364.1, 950 aa)
  tRNA(Val) + L-valine + ATP = L-valyl-tRNA(Val) + AMP + diphosphate
Not found in this genome: AlaS (COG0013), GatB (COG0064), GatC (COG0721), GRS1 (COG0423), LeuS (COG0495), LysS (COG1384), SepRS (COG2024)

Pathway or system: Aminoacyl-tRNA synthetases.
